ATP-driven transport in Bifidobacterium commune R 52791
Subsystem of EMBL GEMs Bifidobacterium commune R 52791, a genome-scale metabolic model of Bifidobacterium commune R 52791. It holds 3 reactions and 4 genes.
The model file names no subsystems; reactions are grouped by the subsystem or pathway that their identifiers have in BiGG, VMH, KEGG or MetaCyc, so a group may be only a fragment of its pathway.

1. L-arginine transport via ABC system, EC 3.6.3.21
   ATP [cytosol] + H2O [cytosol] + L-Arginine [extracellular space] => ADP [cytosol] + L-Arginine [cytosol] + H+ [cytosol] + Phosphate [cytosol]
   Genes: WP_091847456.1 and WP_091847458.1 and WP_091847683.1

2. L-lysine transport via ABC system, EC 3.6.3.21
   ATP [cytosol] + H2O [cytosol] + L-Lysine [extracellular space] => ADP [cytosol] + H+ [cytosol] + L-Lysine [cytosol] + Phosphate [cytosol]
   Genes: WP_091847429.1

3. Raffinose transport via ABC system (import)
   ATP [cytosol] + H2O [cytosol] + Raffinose [extracellular space] => ADP [cytosol] + H+ [cytosol] + Phosphate [cytosol] + Raffinose [cytosol]